L-arginine biosynthesis in Paenibacillus donghaensis

Class: Amino-acid biosynthesis. Proteins placed by automatic annotation (unreviewed entries).

Sub-pathway: N(2)-acetyl-L-ornithine from L-glutamate
Step 1 of 4: amino-acid N-acetyltransferase (EC 2.3.1.1); glutamate N-acetyltransferase (EC 2.3.1.35). Genes: argJ (B9T62_29225, A0A2Z2KCM1)
  L-glutamate + acetyl-CoA = N-acetyl-L-glutamate + CoA + H(+) [RHEA:24292]
  N(2)-acetyl-L-ornithine + L-glutamate = N-acetyl-L-glutamate + L-ornithine [RHEA:15349]
Step 2 of 4: acetylglutamate kinase (EC 2.7.2.8). Genes: argB (B9T62_29220, A0A2Z2KJU2)
  N-acetyl-L-glutamate + ATP = N-acetyl-L-glutamyl 5-phosphate + ADP [RHEA:14629]
Step 3 of 4: N-acetyl-gamma-glutamyl-phosphate reductase (EC 1.2.1.38). Genes: argC (B9T62_29230, A0A2Z2KFC1)
  N-acetyl-L-glutamate 5-semialdehyde + phosphate + NADP(+) = N-acetyl-L-glutamyl 5-phosphate + NADPH + H(+) [RHEA:21588]
Step 4 of 4: acetylornithine transaminase (EC 2.6.1.11). Genes: argD (B9T62_29215, A0A2Z2KEG9)
  N(2)-acetyl-L-ornithine + 2-oxoglutarate = N-acetyl-L-glutamate 5-semialdehyde + L-glutamate [RHEA:18049]

Sub-pathway: carbamoyl phosphate from bicarbonate
Step 1 of 1: carbamoyl-phosphate synthase (glutamine-hydrolyzing) (EC 6.3.5.5). Genes: carA (B9T62_23685, A0A2Z2KQ81)
  hydrogencarbonate + L-glutamine + 2 ATP + H2O = carbamoyl phosphate + L-glutamate + 2 ADP + phosphate + 2 H(+) [RHEA:18633]
  L-glutamine + H2O = L-glutamate + NH4(+) [RHEA:15889]
Step 1 of 1: carbamoyl-phosphate synthase (glutamine-hydrolyzing) (EC 6.3.5.5); carbamoyl-phosphate synthase (ammonia) (EC 6.3.4.16). Genes: carB (B9T62_23680, A0A2Z2KSG9)
  hydrogencarbonate + L-glutamine + 2 ATP + H2O = carbamoyl phosphate + L-glutamate + 2 ADP + phosphate + 2 H(+) [RHEA:18633]
  hydrogencarbonate + NH4(+) + 2 ATP = carbamoyl phosphate + 2 ADP + phosphate + 2 H(+) [RHEA:18029]

Sub-pathway: L-arginine from L-ornithine and carbamoyl phosphate
Step 2 of 3: argininosuccinate synthase (EC 6.3.4.5). Genes: argG (B9T62_29205, A0A2Z2KSC5)
  L-citrulline + L-aspartate + ATP = 2-(N(omega)-L-arginino)succinate + AMP + diphosphate + H(+) [RHEA:10932]
Step 3 of 3: argininosuccinate lyase (EC 4.3.2.1). Genes: argH (B9T62_29200, A0A2Z2KU32)
  2-(N(omega)-L-arginino)succinate = fumarate + L-arginine [RHEA:24020]

Not placed at a step:
Other members. Genes: argR (B9T62_21300, A0A2Z2KIJ4)
